A KEGG organism pathway
Organism: Paenarthrobacter ureafaciens (Prokaryotes > Bacteria > Actinomycetota > Paenarthrobacter)
Genes are placed on KEGG's reference pathway by orthology. The organism may not use every step.

Reactions:
* L-Leucine <=> 4-Methyl-2-oxopentanoate. L-Leucine + 2-Oxoglutarate <=> 4-Methyl-2-oxopentanoate + L-Glutamate (R01090, EC 2.6.1.42). Catalysed by branched-chain amino acid aminotransferase: FV140_13790.
* 4-Methyl-2-oxopentanoate + Thiamin diphosphate => 3-Methyl-1-hydroxybutyl-ThPP. 4-Methyl-2-oxopentanoate + Thiamin diphosphate <=> 3-Methyl-1-hydroxybutyl-ThPP + CO2 (R07601, EC 1.2.4.4). Catalysed by 2-oxoisovalerate dehydrogenase E1 component subunit alpha: pdhA (FV140_07455), FV140_13980, pdhA (FV140_16900), pdhA (FV140_20250); 2-oxoisovalerate dehydrogenase E1 component subunit beta: FV140_07460, FV140_13985, FV140_16895, FV140_20245.
* 3-Methyl-1-hydroxybutyl-ThPP + Enzyme N6-(lipoyl)lysine <=> [Dihydrolipoyllysine-residue (2-methylpropanoyl)transferase] S-(3-methylbutanoyl)dihydrolipoyllysine + Thiamin diphosphate (R07602, EC 1.2.4.4). Catalysed by 2-oxoisovalerate dehydrogenase E1 component subunit alpha: pdhA, FV140_13980; 2-oxoisovalerate dehydrogenase E1 component subunit beta: FV140_07460, FV140_13985, FV140_16895, FV140_20245.
* [Dihydrolipoyllysine-residue (2-methylpropanoyl)transferase] S-(3-methylbutanoyl)dihydrolipoyllysine => 3-Methylbutanoyl-CoA + Enzyme N6-(dihydrolipoyl)lysine. 3-Methylbutanoyl-CoA + Enzyme N6-(dihydrolipoyl)lysine <=> CoA + [Dihydrolipoyllysine-residue (2-methylpropanoyl)transferase] S-(3-methylbutanoyl)dihydrolipoyllysine (R04097, EC 2.3.1.168). Catalysed by 2-oxoisovalerate dehydrogenase E2 component (dihydrolipoyl transacylase): FV140_07465, FV140_16890, FV140_20240.
* Enzyme N6-(dihydrolipoyl)lysine => Enzyme N6-(lipoyl)lysine. Enzyme N6-(dihydrolipoyl)lysine + NAD+ <=> Enzyme N6-(lipoyl)lysine + NADH + H+ (R07618, EC 1.8.1.4). Catalysed by dihydrolipoyl dehydrogenase: lpdA (FV140_01550), lpdA (FV140_08630).
* 3-Methylcrotonyl-CoA => 3-Methylglutaconyl-CoA. ATP + 3-Methylcrotonyl-CoA + HCO3- <=> ADP + Orthophosphate + 3-Methylglutaconyl-CoA (R04138, EC 6.4.1.4). Catalysed by 3-methylcrotonyl-CoA carboxylase beta subunit: FV140_07480.
* Propanoyl-CoA => (S)-Methylmalonyl-CoA. ATP + Propanoyl-CoA + HCO3- <=> ADP + Orthophosphate + (S)-Methylmalonyl-CoA (R01859, EC 6.4.1.3). Catalysed by acetyl-CoA/propionyl-CoA/long-chain acyl-CoA carboxylase, biotin carboxylase, biotin carboxyl carrier protein: FV140_00245, FV140_06940; propionyl-CoA/long-chain acyl-CoA carboxylase carboxyl transferase subunit: FV140_06985.
* 3-Methyl-2-oxobutanoic acid + Thiamin diphosphate => 2-Methyl-1-hydroxypropyl-ThPP. 3-Methyl-2-oxobutanoic acid + Thiamin diphosphate <=> 2-Methyl-1-hydroxypropyl-ThPP + CO2 (R07599, EC 1.2.4.4). Catalysed by 2-oxoisovalerate dehydrogenase E1 component subunit alpha: pdhA, FV140_13980; 2-oxoisovalerate dehydrogenase E1 component subunit beta: FV140_07460, FV140_13985, FV140_16895, FV140_20245.
* 2-Methyl-1-hydroxypropyl-ThPP + Enzyme N6-(lipoyl)lysine <=> [Dihydrolipoyllysine-residue (2-methylpropanoyl)transferase] S-(2-methylpropanoyl)dihydrolipoyllysine + Thiamin diphosphate (R07600, EC 1.2.4.4). Catalysed by 2-oxoisovalerate dehydrogenase E1 component subunit alpha: pdhA, FV140_13980; 2-oxoisovalerate dehydrogenase E1 component subunit beta: FV140_07460, FV140_13985, FV140_16895, FV140_20245.
* (S)-3-Methyl-2-oxopentanoic acid + Thiamin diphosphate => 2-Methyl-1-hydroxybutyl-ThPP. (S)-3-Methyl-2-oxopentanoic acid + Thiamin diphosphate <=> 2-Methyl-1-hydroxybutyl-ThPP + CO2 (R07603, EC 1.2.4.4). Catalysed by 2-oxoisovalerate dehydrogenase E1 component subunit alpha: pdhA, FV140_13980; 2-oxoisovalerate dehydrogenase E1 component subunit beta: FV140_07460, FV140_13985, FV140_16895, FV140_20245.
* Enzyme N6-(lipoyl)lysine + 2-Methyl-1-hydroxybutyl-ThPP => [Dihydrolipoyllysine-residue (2-methylpropanoyl)transferase] S-(2-methylbutanoyl)dihydrolipoyllysine + Thiamin diphosphate. 2-Methyl-1-hydroxybutyl-ThPP + Enzyme N6-(lipoyl)lysine <=> [Dihydrolipoyllysine-residue (2-methylpropanoyl)transferase] S-(2-methylbutanoyl)dihydrolipoyllysine + Thiamin diphosphate (R07604, EC 1.2.4.4). Catalysed by 2-oxoisovalerate dehydrogenase E1 component subunit alpha: pdhA, FV140_13980; 2-oxoisovalerate dehydrogenase E1 component subunit beta: FV140_07460, FV140_13985, FV140_16895, FV140_20245.
* [Dihydrolipoyllysine-residue (2-methylpropanoyl)transferase] S-(2-methylbutanoyl)dihydrolipoyllysine => (S)-2-Methylbutanoyl-CoA + Enzyme N6-(dihydrolipoyl)lysine. (S)-2-Methylbutanoyl-CoA + Enzyme N6-(dihydrolipoyl)lysine <=> CoA + [Dihydrolipoyllysine-residue (2-methylpropanoyl)transferase] S-(2-methylbutanoyl)dihydrolipoyllysine (R03174, EC 2.3.1.168). Catalysed by 2-oxoisovalerate dehydrogenase E2 component (dihydrolipoyl transacylase): FV140_07465, FV140_16890, FV140_20240.
* 2-Methylbut-2-enoyl-CoA => (2S,3S)-3-Hydroxy-2-methylbutanoyl-CoA. (2S,3S)-3-Hydroxy-2-methylbutanoyl-CoA <=> 2-Methylbut-2-enoyl-CoA + H2O (R04204, EC 4.2.1.17). Catalysed by enoyl-CoA hydratase: FV140_02670.
* 2-Methylacetoacetyl-CoA => Propanoyl-CoA + Acetyl-CoA. Propanoyl-CoA + Acetyl-CoA <=> CoA + 2-Methylacetoacetyl-CoA (R00927, EC 2.3.1.16). Catalysed by acetyl-CoA acyltransferase: FV140_08825.
* Acetyl-CoA <=> Acetoacetyl-CoA. 2 Acetyl-CoA <=> CoA + Acetoacetyl-CoA (R00238, EC 2.3.1.16, 2.3.1.9). Catalysed by acetyl-CoA C-acetyltransferase: FV140_02525, FV140_06415, FV140_10695, FV140_10835, FV140_16145; acetyl-CoA acyltransferase: FV140_08825.
* [Dihydrolipoyllysine-residue (2-methylpropanoyl)transferase] S-(2-methylpropanoyl)dihydrolipoyllysine => 2-Methylpropanoyl-CoA + Enzyme N6-(dihydrolipoyl)lysine. 2-Methylpropanoyl-CoA + Enzyme N6-(dihydrolipoyl)lysine <=> CoA + [Dihydrolipoyllysine-residue (2-methylpropanoyl)transferase] S-(2-methylpropanoyl)dihydrolipoyllysine (R02662, EC 2.3.1.168). Catalysed by 2-oxoisovalerate dehydrogenase E2 component (dihydrolipoyl transacylase): FV140_07465, FV140_16890, FV140_20240.
* 2-Methylprop-2-enoyl-CoA => (S)-3-Hydroxyisobutyryl-CoA. 2-Methylprop-2-enoyl-CoA + H2O <=> (S)-3-Hydroxyisobutyryl-CoA (R04224, EC 4.2.1.17). Catalysed by enoyl-CoA hydratase: FV140_02670.
* (S)-3-Hydroxyisobutyrate <=> (S)-Methylmalonate semialdehyde. (S)-3-Hydroxyisobutyrate + NAD+ <=> (S)-Methylmalonate semialdehyde + NADH + H+ (R05066, EC 1.1.1.31). Catalysed by 3-hydroxyisobutyrate dehydrogenase: FV140_01155, mmsB (FV140_02665).
* 3-Methylcrotonyl-CoA <=> 3-Hydroxyisovaleryl-CoA. 3-Hydroxyisovaleryl-CoA <=> 3-Methylcrotonyl-CoA + H2O (R04137, EC 4.2.1.17). Catalysed by enoyl-CoA hydratase: FV140_02670.
* Acetoacetate <=> Acetoacetyl-CoA. Succinyl-CoA + Acetoacetate <=> Succinate + Acetoacetyl-CoA (R00410, EC 2.8.3.5). Catalysed by 3-oxoacid CoA-transferase subunit A: FV140_02535, FV140_07495; 3-oxoacid CoA-transferase subunit B: FV140_02530, FV140_07500.
* L-Valine <=> 3-Methyl-2-oxobutanoic acid. L-Valine + 2-Oxoglutarate <=> 3-Methyl-2-oxobutanoic acid + L-Glutamate (R01214, EC 2.6.1.42). Catalysed by branched-chain amino acid aminotransferase: FV140_13790.
* 2-Methyl-3-oxopropanoate => Propanoyl-CoA. 2-Methyl-3-oxopropanoate + CoA + NAD+ <=> Propanoyl-CoA + CO2 + NADH + H+ (R00922, EC 1.2.1.27). Catalysed by malonate-semialdehyde dehydrogenase (acetylating) / methylmalonate-semialdehyde dehydrogenase: FV140_02655, FV140_05400.
* L-Isoleucine <=> (S)-3-Methyl-2-oxopentanoic acid. L-Isoleucine + 2-Oxoglutarate <=> (S)-3-Methyl-2-oxopentanoic acid + L-Glutamate (R02199, EC 2.6.1.42). Catalysed by branched-chain amino acid aminotransferase: FV140_13790.
* L-3-Aminoisobutanoate <=> (S)-Methylmalonate semialdehyde. L-Alanine + (S)-Methylmalonate semialdehyde <=> Pyruvate + L-3-Aminoisobutanoate (R04187, EC 2.6.1.18). Catalysed by beta-alanine--pyruvate transaminase: FV140_18300.
* L-3-Aminoisobutanoate <=> (S)-Methylmalonate semialdehyde. L-3-Aminoisobutanoate + 2-Oxoglutarate <=> (S)-Methylmalonate semialdehyde + L-Glutamate (R04188, EC 2.6.1.22). Catalysed by 4-aminobutyrate aminotransferase / (S)-3-amino-2-methylpropionate transaminase / 5-aminovalerate transaminase: gabT (FV140_16630).

The pathway described above: Valine, leucine and isoleucine degradation - Paenarthrobacter ureafaciens
KEGG pathway pue00280
Class: Metabolism > Amino acid metabolism
